One subsystem of EMBL GEMs Haloplasma contractile SSD 17B, a genome-scale metabolic model of Haloplasma contractile SSD 17B: 3 reactions and 2 genes.
The model file names no subsystems; reactions are grouped by the subsystem or pathway that their identifiers have in BiGG, VMH, KEGG or MetaCyc, so a group may be only a fragment of its pathway.

1. Starch hydrolysis by alpha-1,4-amylase and alpha-1,6 pullulanase
   499 H2O + Starch n=1200 repeat units (300 repeat units amylose, 900 repeat units amylopectin, corresponds to potatoe starch) -> 100 D-Glucose + 100 Maltose + 300 Maltotriose  (extracellular space)
   Genes: WP_008826797.1 and WP_008826918.1

2. Amylose hydrolysis by alpha-1,4-amylase
   199 H2O + Amylose (n=300 repeat units, alpha-1,4-glc) -> 100 D-Glucose + 100 Maltose  (extracellular space)
   Genes: WP_008826797.1

3. Pullulane hydrolysis by alpha-1,6 pullulanase and ?
   399 H2O + Pullulan (n=1200 repeat units, alpha-1,4 and alph-1,6 bounds) -> 400 Maltotriose  (extracellular space)
   Genes: WP_008826918.1

Genes: WP_008826797.1, WP_008826918.1

Subsystem: Starch metabolism